# Photosynthesis > photophosphorylation > photosystem I > LHC-I complex > component LHCa3

Organism: Musa acuminata
Source: MapMan bin assignment (PLAZA 5.0)

Genes assigned to this bin (2):
- Ma03_g03930
- Ma10_g31400

Identifier: 1.1.4.1.3
Parent bin: Photosynthesis > photophosphorylation > photosystem I > LHC-I complex
